5-phospho-alpha-D-ribose 1-diphosphate biosynthesis in Jaculus jaculus

Class: Metabolic intermediate biosynthesis. Proteins placed by automatic annotation (unreviewed entries).

Sub-pathway: 5-phospho-alpha-D-ribose 1-diphosphate from D-ribose 5-phosphate (route I)
Step 1 of 1: ribose-phosphate diphosphokinase (EC 2.7.6.1). Genes: Prps2 (A0A8C5K1A4), LOC101612473 (A0A8C5K2F6), Prps1 (A0A8C5NXX0)
  D-ribose 5-phosphate + ATP = 5-phospho-alpha-D-ribose 1-diphosphate + AMP + H(+) [RHEA:15609]

Not placed at a step:
Other members. Genes: ENSJJAG00000012167.1 (A0A8C5KBT3)
